Target: Robo4
Organism: Rattus norvegicus (translated from human by orthology)
Evidence: text mining, prediction, high-throughput screens or automatic expansion of pathway diagrams; not curated as such by hand
Identifier: F1M7B9

Text-mined or predicted regulation:
- A6JFJ9 induces transcription of Robo4 [ExTRI; PMID 21730073]
- A6JL60 induces transcription of Robo4 [GEREDB; PMID 19421232]
- Sp1 (Transcription factor Sp1) induces transcription of Robo4 [ExTRI; PMID 24989473]
- Transcription factors without a cited paper, each regulates transcription of Robo4: A0A8I5ZMQ8, Egr1 [PAZAR, DoRothEA confidence D]; Fos [ENCODE-proximal]; Gata2 [ARACNe-GTEx, ENCODE-proximal, PAZAR, DoRothEA confidence D]